Phosphatidylethanolamine biosynthesis in Holospora undulata HU1

Class: Phospholipid metabolism. Proteins placed by automatic annotation (unreviewed entries).

Sub-pathway: phosphatidylethanolamine from CDP-diacylglycerol
Step 2 of 2: phosphatidylserine decarboxylase (EC 4.1.1.65). Genes: psd (K737_300372, A0A061JI60)
  a 1,2-diacyl-sn-glycero-3-phospho-L-serine + H(+) = a 1,2-diacyl-sn-glycero-3-phosphoethanolamine + CO2 [RHEA:20828]
